Glycerol degradation via glycerol kinase pathway in Nadsonia fulvescens var. elongata DSM 6958

Class: Polyol metabolism. Proteins placed by automatic annotation (unreviewed entries).

Other members. Genes: NADFUDRAFT_82780 (A0A1E3PLK1)
